Gut microbiome atlas model msp_1679: Folate biosynthesis
Organism: unclassified Niameybacter (metagenomic species pangenome msp_1679)
7 reactions.
The model file names no subsystems; reactions are grouped by the subsystem or pathway that their identifiers have in BiGG, VMH, KEGG or MetaCyc, so a group may be only a fragment of its pathway.

1. GTP 7,8-8,9-dihydrolase (rxn00302), EC 3.5.4.16
   H2O + GTP → Formamidopyrimidine nucleoside triphosphate  (cytosol)

2. Formamidopyrimidine nucleoside triphosphate 7,8-8,9-dihydrolase (rxn03419), EC 3.5.4.16
   H2O + Formamidopyrimidine nucleoside triphosphate ⇌ Formate + H+ + 2,5-Diaminopyrimidine nucleoside triphosphate  (cytosol)

3. GTP 7,8-8,9-dihydrolase (rxn03421), EC 3.5.4.16, 6.-.-.-
   2,5-Diaminopyrimidine nucleoside triphosphate ⇌ 2,5-Diamino-6-(5'-triphosphoryl-3',4'-trihydroxy-2'-oxopentyl)- amino-4-oxopyrimidine  (cytosol)

4. 2-Amino-4-hydroxy-6-(erythro-1,2,3-trihydroxypropyl) (rxn03174), EC 3.5.4.16
   2,5-Diamino-6-(5'-triphosphoryl-3',4'-trihydroxy-2'-oxopentyl)- amino-4-oxopyrimidine → H2O + 7,8-Dihydroneopterin 3'-triphosphate  (cytosol)

5. 2-Amino-4-hydroxy-6-(erythro-1,2,3-trihydroxypropyl) (rxn03167), EC 3.1.3.1
   3 H2O + 7,8-Dihydroneopterin 3'-triphosphate → 3 Phosphate + 3 H+ + Dihydroneopterin  (cytosol)

6. 2-Amino-4-hydroxy-6-hydroxymethyl-7,8-dihydropteridine:4- (rxn02200), EC 2.5.1.15
   ABEE + 6-hydroxymethyl dihydropterin → H2O + Dihydropteroate  (cytosol)

7. 2-Amino-4-hydroxy-6-hydroxymethyl-7,8-dihydropteridine- (rxn02201), EC 2.5.1.15
   ABEE + 2-Amino-4-hydroxy-6-hydroxymethyl-7-8-dihydropteridinediphosphate → PPi + Dihydropteroate  (cytosol)